Photosynthesis > photophosphorylation > photosystem II > photosynthetic acclimation > non-photochemical quenching (NPQ) > qE/qZ-type quenching
Vaccinium macrocarpon, MapMan bin assignment (PLAZA 5.0)

Identifier: 1.1.1.5.3.1
Parent bin: Photosynthesis > photophosphorylation > photosystem II > photosynthetic acclimation > non-photochemical quenching (NPQ)
Child terms with annotated genes: Photosynthesis > photophosphorylation > photosystem II > photosynthetic acclimation > non-photochemical quenching (NPQ) > qE/qZ-type quenching > pH-sensor protein (PsbS) (1); Photosynthesis > photophosphorylation > photosystem II > photosynthetic acclimation > non-photochemical quenching (NPQ) > qE/qZ-type quenching > xanthophyll cycle (3); Photosynthesis > photophosphorylation > photosystem II > photosynthetic acclimation > non-photochemical quenching (NPQ) > qE/qZ-type quenching > regulatory protein (FLAP1) (3); Photosynthesis > photophosphorylation > photosystem II > photosynthetic acclimation > non-photochemical quenching (NPQ) > qE/qZ-type quenching > regulatory protein (DLDG1) (1)

Photosynthesis > photophosphorylation > photosystem II > photosynthetic acclimation > non-photochemical quenching (NPQ) > qE/qZ-type quenching > pH-sensor protein (PsbS) (1):
vmacro12532

Photosynthesis > photophosphorylation > photosystem II > photosynthetic acclimation > non-photochemical quenching (NPQ) > qE/qZ-type quenching > xanthophyll cycle (3):
vmacro05340 vmacro12852 vmacro13619

Photosynthesis > photophosphorylation > photosystem II > photosynthetic acclimation > non-photochemical quenching (NPQ) > qE/qZ-type quenching > regulatory protein (FLAP1) (3):
- vmacro05069
- vmacro18086
- vmacro18108

Photosynthesis > photophosphorylation > photosystem II > photosynthetic acclimation > non-photochemical quenching (NPQ) > qE/qZ-type quenching > regulatory protein (DLDG1) (1):
vmacro20737
